L-histidine biosynthesis in Microchloropsis gaditana

Class: Amino-acid biosynthesis. Proteins placed by automatic annotation (unreviewed entries).

Sub-pathway: L-histidine from 5-phospho-alpha-D-ribose 1-diphosphate
Step 1 of 9: ATP phosphoribosyltransferase (EC 2.4.2.17). Genes: ATP-PRT (Naga_100036g11, W7TX87)
  1-(5-phospho-beta-D-ribosyl)-ATP + diphosphate = 5-phospho-alpha-D-ribose 1-diphosphate + ATP [RHEA:18473]
Step 3 of 9: phosphoribosyl-AMP cyclohydrolase (EC 3.5.4.19). Genes: Naga_100003g152 (W7UBD3)
  1-(5-phospho-beta-D-ribosyl)-5'-AMP + H2O = 1-(5-phospho-beta-D-ribosyl)-5-[(5-phospho-beta-D-ribosylamino)methylideneamino]imidazole-4-carboxamide [RHEA:20049]
Step 5 of 9: imidazole glycerol-phosphate synthase (EC 4.3.2.10); glutaminase (EC 3.5.1.2). Genes: HISF (Naga_100001g28, W7U1X2)
  5-[(5-phospho-1-deoxy-D-ribulos-1-ylimino)methylamino]-1-(5-phospho-beta-D-ribosyl)imidazole-4-carboxamide + L-glutamine = D-erythro-1-(imidazol-4-yl)glycerol 3-phosphate + 5-amino-1-(5-phospho-beta-D-ribosyl)imidazole-4-carboxamide + L-glutamate + H(+) [RHEA:24793]
  L-glutamine + H2O = L-glutamate + NH4(+) [RHEA:15889]
Step 6 of 9: imidazoleglycerol-phosphate dehydratase (EC 4.2.1.19). Genes: Naga_100038g11 (W7TMG2)
  D-erythro-1-(imidazol-4-yl)glycerol 3-phosphate = 3-(imidazol-4-yl)-2-oxopropyl phosphate + H2O [RHEA:11040]

Not placed at a step:
Other members. Genes: HDH (Naga_100036g36, W7U5L5)
